L-methionine biosynthesis via de novo pathway in Antrodiella citrinella

Class: Amino-acid biosynthesis. Proteins placed by automatic annotation (unreviewed entries).

Sub-pathway: L-homoserine from L-aspartate
Step 2 of 3: aspartate-semialdehyde dehydrogenase (EC 1.2.1.11). Genes: EUX98_g4314 (A0A4S4MX40)
  L-aspartate 4-semialdehyde + phosphate + NADP(+) = 4-phospho-L-aspartate + NADPH + H(+) [RHEA:24284]
Step 3 of 3: homoserine dehydrogenase (EC 1.1.1.3). Genes: EUX98_g4442 (A0A4S4N200)
  L-homoserine + NADP(+) = L-aspartate 4-semialdehyde + NADPH + H(+) [RHEA:15761]

Not placed at a step:
Other members. Genes: EUX98_g1265 (A0A4S4N1U3)
